One subsystem of EMBL GEMs Inquilinus limosus, a genome-scale metabolic model of Inquilinus limosus: 3 reactions and 2 genes.
The model file names no subsystems; reactions are grouped by the subsystem or pathway that their identifiers have in BiGG, VMH, KEGG or MetaCyc, so a group may be only a fragment of its pathway.

1. L-2,3,4,5-tetrahydrodipicolinate N2-acetyltransferase, EC 2.3.1.89
   Acetyl-CoA + H2O + 2,3,4,5-Tetrahydrodipicolinate -> CoA + N-Acetyl-L-2-amino-6-oxopimelate  (cytosol)
   Genes: WP_088153626.1

2. E N-acetyl-L,L-diaminopimelate aminotransferase, EC 2.6.1.-
   L-Glutamate + N-Acetyl-L-2-amino-6-oxopimelate <-> 2-Oxoglutarate + N6-Acetyl-LL-2,6-diaminoheptanedioate  (cytosol)
   Genes: WP_088150642.1

3. N-acetyl-L,L-diaminopimelate deacetylase, EC 3.5.1.47
   H2O + N6-Acetyl-LL-2,6-diaminoheptanedioate <-> LL-2,6-Diaminoheptanedioate + Acetate  (cytosol)

Genes: WP_088150642.1, WP_088153626.1

Subsystem: Lysine biosynthesis